Malonyl-CoA biosynthesis in Pedobacter psychrodurus

Class: Lipid metabolism. Proteins placed by automatic annotation (unreviewed entries).

Sub-pathway: malonyl-CoA from acetyl-CoA
Step 1 of 1: biotin carboxylase (EC 6.3.4.14). Genes: accC (EZ456_09410, A0A4R0PX91)
  N(6)-biotinyl-L-lysyl-[protein] + hydrogencarbonate + ATP = N(6)-carboxybiotinyl-L-lysyl-[protein] + ADP + phosphate + H(+) [RHEA:13501]
Step 1 of 1: acetyl-CoA carboxytransferase (EC 2.1.3.15). Genes: accA (EZ456_21115, A0A4R0PHZ8), accD (EZ456_16500, A0A4R0PX21)
  N(6)-carboxybiotinyl-L-lysyl-[protein] + acetyl-CoA = N(6)-biotinyl-L-lysyl-[protein] + malonyl-CoA [RHEA:54728]

Not placed at a step:
Other members. Genes: accC (EZ456_02500, A0A4R0Q6Y3)
